Regulon: BnaA06g27670D targets (part 1 of 2)
Species: Brassica napus
Database: PlantRegMap
Method: promoter motif matches that lie in conserved elements or pass the FunTFBS conservation filter

Targets with a functional binding site (FunTFBS) (2418):
BnaA01g00070D, BnaA01g00520D, BnaA01g00560D, BnaA01g00810D, BnaA01g00830D, BnaA01g01020D, BnaA01g01610D, BnaA01g01780D, BnaA01g02130D, BnaA01g02280D, BnaA01g02450D, BnaA01g02640D, BnaA01g02800D, BnaA01g02930D, BnaA01g03050D, BnaA01g03060D, BnaA01g03230D, BnaA01g03380D, BnaA01g03400D, BnaA01g04770D, BnaA01g04840D, BnaA01g04910D, BnaA01g05380D, BNAA01G05730D, BnaA01g06280D,
BnaA01g06590D, BnaA01g07110D, BnaA01g07120D, BnaA01g07680D, BnaA01g08010D, BnaA01g08530D, BnaA01g08640D, BnaA01g08690D, BnaA01g08790D, BnaA01g09150D, BnaA01g09540D, BnaA01g09570D, BnaA01g09880D, BnaA01g10290D, BnaA01g10770D, BnaA01g12810D, BnaA01g13050D, BnaA01g13330D, BnaA01g13440D, BnaA01g13730D, BnaA01g13760D, BnaA01g14200D, BnaA01g14210D, BnaA01g14290D, BnaA01g14500D,
BnaA01g14540D, BnaA01g14550D, BnaA01g15390D, BnaA01g15500D, BnaA01g15760D, BnaA01g15960D, BnaA01g16640D, BnaA01g16670D, BnaA01g17290D, BnaA01g17960D, BnaA01g17980D, BnaA01g17990D, BnaA01g18680D, BnaA01g18760D, BnaA01g19680D, BnaA01g19970D, BnaA01g21860D, BnaA01g22000D, BnaA01g22520D, BnaA01g22530D, BnaA01g22680D, BnaA01g23270D, BnaA01g24490D, BnaA01g24850D, BnaA01g25030D,
BnaA01g25060D, BnaA01g25390D, BnaA01g25650D, BnaA01g25900D, BnaA01g25910D, BnaA01g25950D, BnaA01g26480D, BnaA01g26750D, BnaA01g26780D, BnaA01g26790D, BnaA01g26800D, BnaA01g27280D, BnaA01g27350D, BnaA01g27390D, BnaA01g29420D, BnaA01g29430D, BnaA01g29550D, BnaA01g29570D, BnaA01g30550D, BnaA01g30730D, BnaA01g30990D, BnaA01g31160D, BnaA01g31510D, BnaA01g32490D, BnaA01g33310D,
BnaA01g34440D, BnaA01g36060D, BnaA01g36990D, BnaA02g00030D, BnaA02g00180D, BnaA02g00360D, BnaA02g00520D, BnaA02g00810D, BnaA02g01040D, BnaA02g01160D, BnaA02g01330D, BnaA02g01820D, BnaA02g01830D, BnaA02g02330D, BnaA02g02820D, BnaA02g02890D, BnaA02g02930D, BnaA02g03120D, BnaA02g03260D, BnaA02g04970D, BNAA02G05040D, BnaA02g05110D, BnaA02g05390D, BnaA02g05670D, BnaA02g06110D,
BnaA02g06330D, BnaA02g06340D, BnaA02g06600D, BnaA02g06610D, BnaA02g07020D, BnaA02g07180D, BnaA02g08150D, BnaA02g08240D, BnaA02g08520D, BnaA02g09870D, BnaA02g10090D, BnaA02g10280D, BnaA02g10390D, BnaA02g10830D, BnaA02g11290D, BnaA02g11300D, BnaA02g11740D, BnaA02g11820D, BnaA02g12660D, BnaA02g13070D, BnaA02g13530D, BnaA02g14040D, BnaA02g14860D, BnaA02g15050D, BnaA02g16450D,
BnaA02g16920D, BnaA02g17810D, BnaA02g17820D, BnaA02g17970D, BnaA02g18080D, BnaA02g18280D, BnaA02g18850D, BnaA02g19690D, BnaA02g19730D, BnaA02g19810D, BnaA02g19940D, BnaA02g20780D, BnaA02g21530D, BnaA02g23030D, BnaA02g23590D, BnaA02g26360D, BnaA02g26510D, BnaA02g27210D, BnaA02g27920D, BnaA02g28050D, BnaA02g28060D, BnaA02g28070D, BnaA02g28460D, BnaA02g28470D, BnaA02g28480D,
BnaA02g28640D, BnaA02g28850D, BnaA02g29070D, BnaA02g29290D, BnaA02g30430D, BnaA02g30790D, BnaA02g30810D, BnaA02g31650D, BnaA02g31670D, BnaA02g33000D, BnaA02g33540D, BnaA02g33940D, BnaA02g33950D, BnaA02g34210D, BnaA02g35820D, BnaA02g36430D, BnaA02g36650D, BnaA03g00390D, BnaA03g01260D, BnaA03g01590D, BnaA03g01850D, BnaA03g01870D, BnaA03g01980D, BnaA03g02920D, BnaA03g03020D,
BnaA03g05800D, BnaA03g06770D, BnaA03g07120D, BnaA03g07540D, BnaA03g07760D, BnaA03g08200D, BnaA03g08840D, BnaA03g09580D, BnaA03g09590D, BnaA03g09740D, BnaA03g09970D, BnaA03g10650D, BnaA03g11090D, BnaA03g11790D, BnaA03g12250D, BnaA03g12630D, BnaA03g12670D, BnaA03g13280D, BnaA03g13290D, BnaA03g14650D, BnaA03g14760D, BnaA03g16410D, BnaA03g16430D, BnaA03g17020D, BnaA03g17030D,
BnaA03g17040D, BnaA03g17110D, BnaA03g17460D, BnaA03g17680D, BnaA03g17750D, BnaA03g17850D, BnaA03g17980D, BnaA03g17990D, BnaA03g18200D, BnaA03g18310D, BnaA03g18340D, BnaA03g18540D, BnaA03g18910D, BnaA03g19940D, BnaA03g20560D, BnaA03g21320D, BnaA03g21720D, BnaA03g22400D, BnaA03g22860D, BnaA03g22970D, BnaA03g23030D, BnaA03g23720D, BnaA03g23940D, BnaA03g23950D, BnaA03g26400D,
BnaA03g26580D, BnaA03g28160D, BnaA03g28670D, BnaA03g28780D, BnaA03g29260D, BnaA03g29410D, BnaA03g29490D, BnaA03g29670D, BnaA03g29810D, BnaA03g30420D, BnaA03g30570D, BnaA03g30610D, BnaA03g30680D, BnaA03g31180D, BnaA03g31340D, BnaA03g31550D, BnaA03g31700D, BnaA03g32060D, BnaA03g32290D, BnaA03g33370D, BnaA03g33970D, BnaA03g34140D, BNAA03G34740D, BnaA03g34960D, BnaA03g35410D,
BnaA03g35940D, BnaA03g36100D, BnaA03g37070D, BnaA03g39280D, BnaA03g39730D, BnaA03g39750D, BnaA03g39760D, BnaA03g40320D, BnaA03g40580D, BnaA03g40760D, BnaA03g40770D, BnaA03g41290D, BnaA03g41550D, BnaA03g41900D, BnaA03g43190D, BnaA03g43340D, BnaA03g43400D, BnaA03g43410D, BnaA03g43460D, BnaA03g46400D, BnaA03g46980D, BnaA03g47490D, BnaA03g47500D, BnaA03g47560D, BnaA03g47930D,
BnaA03g47990D, BnaA03g48000D, BnaA03g48160D, BnaA03g49360D, BnaA03g50800D, BnaA03g50990D, BnaA03g51870D, BnaA03g51880D, BnaA03g51910D, BnaA03g52670D, BnaA03g52870D, BnaA03g53030D, BnaA03g53300D, BnaA03g54790D, BnaA03g54800D, BnaA03g54880D, BnaA03g54920D, BnaA03g54950D, BnaA03g55200D, BnaA03g55790D, BnaA03g56070D, BnaA03g57430D, BnaA03g57570D, BnaA03g57800D, BnaA03g58190D,
BnaA03g58370D, BnaA03g59530D, BnaA03g59750D, BnaA03g60250D, BnaA04g00360D, BnaA04g00370D, BNAA04G00480D, BnaA04g00650D, BnaA04g00770D, BnaA04g02180D, BnaA04g02520D, BnaA04g02750D, BnaA04g02800D, BnaA04g03520D, BnaA04g03960D, BnaA04g04310D, BnaA04g04330D, BnaA04g05380D, BnaA04g05680D, BnaA04g06390D, BnaA04g06590D, BnaA04g07040D, BnaA04g07390D, BnaA04g07590D, BnaA04g07850D,
BnaA04g07930D, BnaA04g07940D, BnaA04g08240D, BnaA04g09480D, BnaA04g09870D, BnaA04g10130D, BnaA04g10140D, BnaA04g10670D, BnaA04g10850D, BnaA04g11190D, BnaA04g11600D, BnaA04g11910D, BnaA04g12390D, BnaA04g12400D, BnaA04g12600D, BnaA04g13080D, BnaA04g13560D, BnaA04g13960D, BnaA04g14970D, BnaA04g15100D, BnaA04g16630D, BnaA04g16870D, BnaA04g17330D, BnaA04g17340D, BnaA04g17590D,
BnaA04g17630D, BnaA04g17680D, BnaA04g19080D, BnaA04g19110D, BnaA04g19460D, BnaA04g20380D, BnaA04g20930D, BnaA04g21350D, BnaA04g21380D, BnaA04g21540D, BnaA04g22110D, BnaA04g22120D, BnaA04g22970D, BnaA04g23160D, BnaA04g23750D, BnaA04g23780D, BnaA04g24240D, BnaA04g24570D, BnaA04g24850D, BnaA04g25970D, BnaA04g26000D, BnaA04g26030D, BnaA04g26250D, BnaA04g26300D, BnaA04g27120D,
BnaA04g27540D, BnaA04g27740D, BnaA04g28170D, BnaA04g28750D, BnaA04g28760D, BnaA04g28970D, BnaA04g29300D, BnaA05g00040D, BnaA05g00140D, BnaA05g00300D, BnaA05g01230D, BnaA05g01640D, BnaA05g02480D, BnaA05g02750D, BnaA05g02840D, BnaA05g03170D, BnaA05g03620D, BnaA05g04010D, BNAA05G04220D, BnaA05g04450D, BnaA05g04840D, BnaA05g05090D, BnaA05g05220D, BnaA05g05420D, BnaA05g05840D,
BnaA05g06300D, BnaA05g06570D, BnaA05g07120D, BnaA05g08180D, BnaA05g08240D, BnaA05g08700D, BnaA05g08830D, BnaA05g09960D, BnaA05g10040D, BnaA05g10060D, BnaA05g10290D, BnaA05g10300D, BnaA05g10560D, BnaA05g10640D, BnaA05g11020D, BnaA05g11190D, BnaA05g11900D, BnaA05g12630D, BnaA05g12930D, BNAA05G13480D, BnaA05g13520D, BnaA05g13760D, BnaA05g13960D, BnaA05g16740D, BnaA05g17420D,
BnaA05g18030D, BnaA05g18040D, BnaA05g18230D, BNAA05G19620D, BnaA05g20080D, BnaA05g21310D, BnaA05g21720D, BnaA05g21790D, BnaA05g21800D, BnaA05g22280D, BnaA05g22610D, BnaA05g22660D, BnaA05g24650D, BnaA05g25020D, BnaA05g25060D, BnaA05g25710D, BnaA05g26950D, BnaA05g27120D, BnaA05g27650D, BnaA05g28070D, BnaA05g28820D, BnaA05g28830D, BnaA05g28840D, BnaA05g29390D, BnaA05g29600D,
BnaA05g29860D, BnaA05g30490D, BnaA05g30830D, BnaA05g31140D, BnaA05g31390D, BnaA05g32350D, BnaA05g32460D, BnaA05g32470D, BnaA05g32900D, BnaA05g32950D, BnaA05g33280D, BnaA05g33480D, BnaA05g33700D, BnaA05g34070D, BnaA05g34080D, BnaA05g34600D, BnaA05g34680D, BnaA05g34740D, BnaA05g34990D, BNAA05G35110D, BnaA05g35240D, BnaA05g35710D, BnaA05g36370D, BnaA05g36410D, BnaA05g36640D,
BnaA05g36790D, BnaA05g37240D, BnaA05g37430D, BnaA06g00110D, BnaA06g00120D, BnaA06g00290D, BnaA06g00730D, BnaA06g01360D, BnaA06g01900D, BnaA06g02020D, BnaA06g02110D, BnaA06g02870D, BnaA06g03150D, BnaA06g03230D, BnaA06g04150D, BnaA06g04170D, BnaA06g04180D, BnaA06g04840D, BnaA06g04850D, BnaA06g05090D, BnaA06g05560D, BnaA06g05580D, BnaA06g06040D, BnaA06g06440D, BnaA06g06860D,
BnaA06g07940D, BnaA06g08200D, BnaA06g08330D, BnaA06g08640D, BnaA06g09140D, BnaA06g09610D, BnaA06g09720D, BnaA06g10520D, BnaA06g11020D, BnaA06g11870D, BnaA06g12310D, BnaA06g13200D, BnaA06g13700D, BnaA06g14170D, BnaA06g14500D, BnaA06g15260D, BnaA06g15440D, BnaA06g16170D, BnaA06g16510D, BnaA06g16520D, BnaA06g16730D, BnaA06g17280D, BnaA06g18200D, BnaA06g18900D, BnaA06g21030D,
BnaA06g21750D, BnaA06g23060D, BnaA06g23900D, BnaA06g24120D, BnaA06g24320D, BnaA06g24420D, BNAA06G24880D, BnaA06g24890D, BnaA06g24900D, BnaA06g25010D, BnaA06g25040D, BnaA06g25180D, BnaA06g25710D, BnaA06g26260D, BnaA06g26970D, BnaA06g27270D, BnaA06g27560D, BnaA06g27940D, BnaA06g28160D, BnaA06g28480D, BnaA06g28630D, BnaA06g28690D, BnaA06g28870D, BnaA06g29040D, BnaA06g29110D,
BnaA06g29140D, BnaA06g29380D, BnaA06g29600D, BnaA06g29920D, BnaA06g29960D, BnaA06g29970D, BnaA06g30910D, BnaA06g31920D, BnaA06g32110D, BnaA06g32180D, BnaA06g32510D, BnaA06g32750D, BnaA06g32780D, BnaA06g33440D, BnaA06g34170D, BnaA06g34670D, BnaA06g34680D, BnaA06g35650D, BnaA06g36000D, BnaA06g36120D, BnaA06g36320D, BnaA06g36940D, BnaA06g38260D, BnaA06g39070D, BnaA06g39810D,
BnaA06g40230D, BnaA07g00020D, BnaA07g00030D, BnaA07g00380D, BnaA07g01480D, BnaA07g01500D, BnaA07g01510D, BnaA07g02340D, BnaA07g03080D, BnaA07g03320D, BnaA07g04010D, BnaA07g04230D, BnaA07g05060D, BnaA07g05190D, BnaA07g05550D, BnaA07g06450D, BnaA07g07100D, BnaA07g07190D, BnaA07g07200D, BnaA07g08800D, BnaA07g10550D, BnaA07g10960D, BnaA07g11190D, BnaA07g11400D, BnaA07g11930D,
BnaA07g12010D, BnaA07g12040D, BnaA07g12180D, BnaA07g12710D, BnaA07g13310D, BnaA07g13430D, BnaA07g14100D, BnaA07g14570D, BnaA07g14880D, BnaA07g15600D, BnaA07g16540D, BnaA07g17070D, BnaA07g17530D, BnaA07g18350D, BnaA07g18690D, BnaA07g19060D, BnaA07g19070D, BnaA07g19080D, BnaA07g19230D, BnaA07g19610D, BnaA07g19630D, BnaA07g19740D, BnaA07g19870D, BnaA07g20130D, BnaA07g20920D,
BnaA07g20930D, BnaA07g21470D, BnaA07g21780D, BnaA07g22270D, BnaA07g22280D, BnaA07g22690D, BnaA07g26050D, BnaA07g26330D, BnaA07g26710D, BnaA07g27170D, BnaA07g27620D, BnaA07g28210D, BnaA07g28310D, BnaA07g29250D, BnaA07g29860D, BnaA07g30960D, BnaA07g31400D, BnaA07g31510D, BnaA07g32010D, BnaA07g32480D, BnaA07g32590D, BnaA07g32700D, BnaA07g33100D, BnaA07g33420D, BnaA07g33710D,
BnaA07g34110D, BnaA07g35230D, BnaA07g35300D, BnaA07g35630D, BnaA07g36140D, BnaA07g36160D, BnaA07g36190D, BnaA07g36200D, BnaA07g36250D, BnaA07g36260D, BnaA07g36770D, BnaA07g36800D, BnaA07g36880D, BnaA07g36900D, BnaA07g37640D, BnaA07g38100D, BnaA07g39240D, BnaA08g00940D, BnaA08g01490D, BnaA08g02410D, BnaA08g02420D, BnaA08g04110D, BnaA08g04140D, BnaA08g04370D, BnaA08g05560D,
BnaA08g06640D, BnaA08g07470D, BnaA08g07780D, BnaA08g08100D, BnaA08g08180D, BnaA08g08190D, BnaA08g09530D, BnaA08g10450D, BnaA08g10770D, BnaA08g10950D, BnaA08g11610D, BnaA08g12630D, BNAA08G13090D, BNAA08G13800D, BnaA08g13900D, BnaA08g14360D, BnaA08g14440D, BnaA08g14920D, BnaA08g15570D, BnaA08g15770D, BnaA08g15820D, BnaA08g15970D, BnaA08g16200D, BnaA08g16320D, BnaA08g16400D,
BnaA08g16640D, BnaA08g16750D, BnaA08g17390D, BnaA08g18050D, BnaA08g19000D, BnaA08g19130D, BnaA08g19540D, BnaA08g19560D, BnaA08g19580D, BnaA08g19720D, BnaA08g19870D, BnaA08g20440D, BnaA08g21250D, BnaA08g21260D, BnaA08g21290D, BnaA08g22260D, BnaA08g23100D, BNAA08G23180D, BnaA08g25490D, BnaA08g26420D, BnaA08g26430D, BnaA08g27510D, BnaA08g27600D, BnaA08g28030D, BnaA08g28590D,
BnaA08g28990D, BnaA08g29350D, BnaA08g30470D, BnaA08g30790D, BNAA08G31220D, BnaA08g31490D, BnaA09g00580D, BnaA09g02270D, BnaA09g02280D, BnaA09g02960D, BnaA09g03070D, BnaA09g03410D, BnaA09g03620D, BnaA09g04560D, BnaA09g04730D, BnaA09g04850D, BnaA09g05160D, BnaA09g05260D, BnaA09g05400D, BnaA09g05460D, BnaA09g05690D, BnaA09g05700D, BnaA09g05750D, BnaA09g06120D, BnaA09g06140D,
BnaA09g06410D, BnaA09g06660D, BnaA09g06690D, BnaA09g06700D, BnaA09g06780D, BnaA09g07100D, BnaA09g07750D, BnaA09g08490D, BnaA09g09010D, BnaA09g09150D, BnaA09g09230D, BnaA09g11400D, BnaA09g11980D, BnaA09g12660D, BnaA09g13000D, BnaA09g16290D, BnaA09g16360D, BnaA09g16720D, BnaA09g16970D, BnaA09g17590D, BnaA09g17890D, BnaA09g17990D, BNAA09G18520D, BnaA09g18720D, BnaA09g19620D,
BnaA09g19980D, BnaA09g21030D, BnaA09g23360D, BnaA09g23460D, BnaA09g24270D, BnaA09g24690D, BnaA09g25290D, BnaA09g28170D, BnaA09g28190D, BnaA09g28800D, BnaA09g28850D, BnaA09g29000D, BnaA09g29940D, BnaA09g31610D, BnaA09g31700D, BnaA09g32330D, BnaA09g32430D, BnaA09g32590D, BnaA09g32690D, BnaA09g33240D, BnaA09g33420D, BnaA09g33830D, BnaA09g33840D, BnaA09g34480D, BnaA09g34520D,
BnaA09g35000D, BnaA09g35270D, BnaA09g35330D, BnaA09g36870D, BnaA09g36970D, BnaA09g37130D, BnaA09g37710D, BnaA09g38460D, BnaA09g38530D, BnaA09g38570D, BnaA09g39270D, BnaA09g39900D, BnaA09g40160D, BnaA09g40250D, BnaA09g40670D, BnaA09g42500D, BnaA09g42510D, BnaA09g42980D, BnaA09g43320D, BnaA09g43530D, BnaA09g44360D, BnaA09g44510D, BnaA09g44690D, BnaA09g44990D, BnaA09g45000D,
BnaA09g45330D, BnaA09g45610D, BnaA09g45900D, BnaA09g46440D, BnaA09g47800D, BnaA09g47890D, BnaA09g47900D, BnaA09g48610D, BnaA09g48960D, BnaA09g49180D, BnaA09g49250D, BnaA09g49550D, BnaA09g49980D, BnaA09g50680D, BnaA09g50700D, BnaA09g50720D, BnaA09g50730D, BnaA09g51150D, BnaA09g51270D, BnaA09g51730D, BnaA09g52800D, BnaA09g53310D, BnaA09g54450D, BNAA09G54510D, BnaA09g54630D,
BnaA09g54770D, BnaA09g55220D, BnaA09g55460D, BnaA09g55950D, BnaA09g56060D, BnaA09g56120D, BnaA09g56130D, BnaA09g56510D, BnaA10g00440D, BnaA10g00620D, BnaA10g01420D, BnaA10g01430D, BnaA10g01940D, BnaA10g02270D, BnaA10g02730D, BnaA10g02980D, BnaA10g03340D, BnaA10g03350D, BnaA10g03480D, BnaA10g04230D, BnaA10g04540D, BnaA10g06360D, BnaA10g07400D, BnaA10g07410D, BnaA10g07810D,
BnaA10g08660D, BnaA10g09160D, BnaA10g09230D, BnaA10g09420D, BnaA10g10280D, BnaA10g10480D, BnaA10g10550D, BnaA10g11870D, BnaA10g12030D, BnaA10g12040D, BnaA10g12260D, BnaA10g12300D, BnaA10g12790D, BnaA10g13050D, BnaA10g14540D, BnaA10g14550D, BnaA10g14860D, BnaA10g14870D, BnaA10g15300D, BNAA10G15770D, BnaA10g15980D, BnaA10g16060D, BnaA10g16300D, BnaA10g16310D, BnaA10g17670D,
BnaA10g17680D, BnaA10g17810D, BnaA10g20670D, BnaA10g20830D, BnaA10g21010D, BnaA10g21060D, BnaA10g21130D, BnaA10g21420D, BnaA10g21590D, BnaA10g21890D, BnaA10g22770D, BnaA10g22960D, BnaA10g22990D, BnaA10g23340D, BnaA10g23350D, BnaA10g23700D, BnaA10g23710D, BnaA10g24370D, BnaA10g24870D, BnaA10g24880D, BnaA10g24890D, BnaA10g24930D, BnaA10g24960D, BnaA10g26030D, BnaA10g26650D,
BnaA10g26840D, BnaA10g26850D, BnaA10g27000D, BnaA10g27050D, BnaA10g27330D, BnaA10g27750D, BnaA10g27770D, BnaA10g27860D, BnaA10g28170D, BnaA10g28910D, BnaA10g29190D, BnaA10g29410D, BnaA10g29440D, BnaA10g29460D, BnaA10g29700D, BnaAnng00420D, BnaAnng00790D, BnaAnng01350D, BnaAnng01360D, BnaAnng01440D, BnaAnng02470D, BnaAnng02860D, BnaAnng03100D, BnaAnng03690D, BnaAnng04670D,
BnaAnng04830D, BnaAnng05120D, BNAANNG05680D, BnaAnng06280D, BnaAnng06290D, BnaAnng06340D, BnaAnng06450D, BnaAnng06610D, BnaAnng06730D, BnaAnng06960D, BnaAnng07530D, BnaAnng07650D, BnaAnng08510D, BnaAnng08800D, BnaAnng08870D, BnaAnng08950D, BnaAnng09030D, BnaAnng09040D, BnaAnng09060D, BnaAnng09570D, BnaAnng10710D, BnaAnng11150D, BnaAnng11490D, BnaAnng12110D, BnaAnng12170D,
BnaAnng13090D, BnaAnng13410D, BnaAnng13930D, BnaAnng14130D, BnaAnng14680D, BnaAnng14820D, BnaAnng16280D, BnaAnng16380D, BnaAnng16430D, BnaAnng16440D, BnaAnng16460D, BnaAnng16960D, BnaAnng18870D, BnaAnng19810D, BnaAnng19840D, BnaAnng20140D, BnaAnng20290D, BnaAnng20450D, BnaAnng20460D, BnaAnng21480D, BnaAnng21660D, BnaAnng21700D, BnaAnng22630D, BnaAnng22700D, BnaAnng22790D,
BnaAnng22800D, BnaAnng23190D, BnaAnng23240D, BnaAnng23450D, BnaAnng23470D, BnaAnng23480D, BnaAnng24320D, BnaAnng24330D, BnaAnng24570D, BnaAnng24710D, BnaAnng24720D, BnaAnng24790D, BnaAnng25410D, BnaAnng26260D, BnaAnng26300D, BnaAnng26670D, BnaAnng27060D, BnaAnng27100D, BnaAnng27400D, BnaAnng27870D, BnaAnng28140D, BnaAnng28190D, BnaAnng28290D, BNAANNG28430D, BnaAnng29040D,
BnaAnng29070D, BnaAnng29230D, BnaAnng29420D, BnaAnng29430D, BnaAnng30170D, BnaAnng30220D, BnaAnng30730D, BnaAnng31390D, BnaAnng31640D, BnaAnng32820D, BnaAnng33520D, BnaAnng35000D, BnaAnng35200D, BnaAnng36060D, BnaAnng36180D, BnaAnng37020D, BnaAnng37120D, BnaAnng37210D, BnaAnng37270D, BnaAnng37840D, BnaAnng38690D, BnaAnng39600D, BnaAnng39670D, BnaAnng39680D, BnaAnng39760D,
BnaAnng39830D, BnaAnng39840D, BnaAnng39870D, BnaAnng40200D, BnaAnng40640D, BnaC01g00040D, BnaC01g00430D, BnaC01g00610D, BnaC01g00640D, BnaC01g00980D, BnaC01g01180D, BnaC01g01260D, BnaC01g01490D, BnaC01g01500D, BnaC01g01530D, BnaC01g01840D, BnaC01g02050D, BnaC01g02650D, BnaC01g02710D, BnaC01g02910D, BnaC01g03270D, BnaC01g03630D, BnaC01g03710D, BnaC01g04190D, BnaC01g04350D,
BnaC01g04490D, BnaC01g04520D, BnaC01g04590D, BnaC01g04600D, BnaC01g06300D, BnaC01g06380D, BnaC01g06460D, BnaC01g06470D, BnaC01g07640D, BnaC01g07650D, BnaC01g07660D, BnaC01g07760D, BnaC01g07890D, BnaC01g07910D, BnaC01g07990D, BnaC01g08440D, BnaC01g08620D, BnaC01g09580D, BnaC01g09850D, BnaC01g10190D, BnaC01g10470D, BnaC01g10490D, BnaC01g10970D, BNAC01G11300D, BnaC01g12300D,
BnaC01g13490D, BnaC01g15460D, BnaC01g16140D, BnaC01g17070D, BnaC01g17120D, BnaC01g17130D, BnaC01g17370D, BnaC01g17490D, BnaC01g17570D, BnaC01g17580D, BnaC01g18280D, BnaC01g18350D, BnaC01g18420D, BnaC01g20060D, BnaC01g20450D, BNAC01G21240D, BnaC01g21260D, BnaC01g21270D, BnaC01g22520D, BnaC01g24030D, BnaC01g24790D, BnaC01g24880D, BnaC01g25410D, BnaC01g26440D, BnaC01g26740D,
BnaC01g28170D, BnaC01g28420D, BnaC01g29740D, BnaC01g29870D, BnaC01g29970D, BnaC01g30070D, BnaC01g30380D, BnaC01g31030D, BnaC01g32030D, BnaC01g32830D, BnaC01g32850D, BnaC01g32910D, BnaC01g32930D, BnaC01g33100D, BnaC01g33150D, BnaC01g33860D, BnaC01g34030D, BnaC01g34160D, BnaC01g34230D, BnaC01g34280D, BnaC01g34810D, BnaC01g34830D, BnaC01g34920D, BnaC01g35370D, BnaC01g35380D,
BnaC01g36000D, BnaC01g36430D, BnaC01g36440D, BnaC01g36500D, BnaC01g36940D, BnaC01g37190D, BnaC01g37670D, BnaC01g38020D, BnaC01g38400D, BnaC01g38410D, BnaC01g38420D, BnaC01g38980D, BnaC01g39210D, BnaC01g39570D, BnaC01g39850D, BnaC01g39990D, BnaC01g40030D, BnaC01g40380D, BnaC01g40530D, BnaC01g40800D, BnaC01g41290D, BnaC01g42390D, BnaC01g42410D, BnaC01g43380D, BnaC01g43920D,
BnaC01g44520D, BnaC01g44980D, BnaC02g00240D, BnaC02g00540D, BnaC02g01080D, BnaC02g01350D, BnaC02g01430D, BnaC02g01870D, BnaC02g02210D, BnaC02g02280D, BnaC02g03880D, BnaC02g04020D, BnaC02g04080D, BnaC02g04290D, BnaC02g04350D, BnaC02g05360D, BnaC02g05790D, BnaC02g05870D, BnaC02g06250D, BnaC02g06360D, BnaC02g06870D, BnaC02g06880D, BnaC02g07930D, BnaC02g08310D, BnaC02g08480D
